Archaella in Haloglomus halophilum ZY41

Genome GCF_024298885.1 (Euryarchaeota); 11 of 14 orthologous groups present.

- ArlA, Archaellin (archaeal flagellin) ArlA/FlaB (COG1681): NL114_RS19040 (WP_254822495.1, 182 aa), NL114_RS19045 (WP_254822496.1, 192 aa), NL114_RS19050 (WP_254822497.1, 189 aa)
- ArlJ, Archaellum membrane component ArlJ/FlaJ (COG1955): NL114_RS03740 (WP_254823458.1, 696 aa), NL114_RS05165 (WP_254823728.1, 678 aa), NL114_RS07305 (WP_254824131.1, 652 aa), NL114_RS13865 (WP_254821512.1, 672 aa), NL114_RS19100 (WP_254822507.1, 574 aa), NL114_RS19455 (WP_254822574.1, 678 aa), NL114_RS19470 (WP_254822577.1, 846 aa)
- ArlH, Archaellum ATP-binding component ArlH/FlaH (COG2874): NL114_RS19090 (WP_254822505.1, 256 aa)
- ArlD, Archaellum component ArlD/ArlE/FlaD/FlaE (COG3351): NL114_RS18160 (WP_254822328.1, 236 aa), NL114_RS18195 (WP_254822334.1, 128 aa), NL114_RS19085 (WP_254822504.1, 596 aa)
- ArlC, Archaellum component ArlC/FlaC (COG3352): NL114_RS19085 (WP_254822504.1, 596 aa)
- ArlF, Archaellum component ArlF, ArlF/FlaF/FlaG flagellin family (COG3353): NL114_RS19055 (WP_254822498.1, 148 aa)
- ArlG, Archaellum component ArlG, ArlG/FlaF/FlaG flagellin family (COG3354): NL114_RS19060 (WP_254822499.1, 153 aa)
- AbfR1, Transcriptional regulator of archaellar biosynthesis/biofilm formation AfbR (COG3355): NL114_RS00675 (WP_254822886.1, 170 aa), NL114_RS09450 (WP_254824543.1, 135 aa), NL114_RS11270 (WP_254821020.1, 135 aa), NL114_RS13620 (WP_254821468.1, 141 aa), NL114_RS13985 (WP_254821533.1, 132 aa), NL114_RS13990 (WP_254821534.1, 133 aa), NL114_RS14670 (WP_254821664.1, 124 aa), NL114_RS15920 (WP_254821898.1, 174 aa), NL114_RS16200 (WP_254821954.1, 149 aa)
- ArnR, Transcriptional regulator of archaellar expression ArnR (COG4742): NL114_RS01380 (WP_254823015.1, 260 aa), NL114_RS01500 (WP_254823038.1, 105 aa), NL114_RS09510 (WP_254824554.1, 264 aa), NL114_RS10045 (WP_254824656.1, 269 aa), NL114_RS14990 (WP_254821724.1, 262 aa), NL114_RS18690 (WP_254822427.1, 264 aa), NL114_RS21615 (WP_286671103.1, 267 aa)
- CheF, Archaeal chemotaxis protein CheF (COG2469): NL114_RS19105 (WP_254822508.1, 292 aa), NL114_RS19110 (WP_254822509.1, 288 aa)
- TbsP, Regulator of haloarchaeal motility, adhesion and cell morphology (COG6084): NL114_RS14455 (WP_254821624.1, 271 aa)
Not found in this genome: ArlK (COG6082), ArlX (COG6090), EarA (COG3373)
